Predicted complex ASTE1-CCDC85A
Organism: Homo sapiens
Complex Portal accession: CPX-24828

Components:
- ASTE1 (Single-strand DNA endonuclease ASTE1, UniProt Q2TB18)
- CCDC85A (Coiled-coil domain-containing protein 85A, UniProt Q96PX6)

hu.MAP: huMAP3_09522.1
Evidence: machine learning method evidence used in automatic assertion (ECO:0008004)